Organism: Solanum tuberosum
Source: MapMan bin assignment (Mercator4 v7, UniTato)

1 (7):
Soltu.DM.01G039580, Soltu.DM.05G025610, Soltu.DM.06G003680, Soltu.DM.06G007230, Soltu.DM.06G014600, Soltu.DM.06G031750, Soltu.DM.09G026660

Regulatory component *(PP1R) (1):
Soltu.DM.05G013120

MapMan bin: Protein modification > dephosphorylation > protein serine/threonine protein phosphatase activities > PPP Fe/Zn-dependent protein phosphatase activities > PP1-class protein phosphatase complex
Identifier: 18.5.1.1.1
Parent bin: Protein modification > dephosphorylation > protein serine/threonine protein phosphatase activities > PPP Fe/Zn-dependent protein phosphatase activities
Child terms with annotated genes: 18 > 5 > 1 > 1 > 1 > 1 (7); Protein modification > dephosphorylation > protein serine/threonine protein phosphatase activities > PPP Fe/Zn-dependent protein phosphatase activities > PP1-class protein phosphatase complex > regulatory component *(PP1R) (1)
